Protein biosynthesis > ribosome biogenesis > small ribosomal subunit (SSU) > SSU proteome > component RPS25
Malus domestica, MapMan bin assignment (PLAZA 5.0)

Identifier: 17.1.3.1.26
Parent bin: Protein biosynthesis > ribosome biogenesis > small ribosomal subunit (SSU) > SSU proteome

Genes assigned to this bin (4):
- MD02G1289800
- MD03G1147300
- MD07G1037200
- MD11G1166000
